Carbohydrate-active enzymes of one genome, by CAZy family (JGI protein ids).
Glycoside Hydrolases (GH) in 198 proteins; GlycosylTransferases (GT) in 76 proteins; Polysaccharide Lyases (PL) in 19 proteins; Carbohydrate Esterases (CE) in 47 proteins; Auxiliary Activitys (AA) in 118 proteins; Carbohydrate-Binding Modules (CBM) in 88 proteins

GH1 (2): 8103; 4529
GH2 (2): 218; 2701
GH3 (7): 7822; 4239; 3298; 7471; 11222; 12225; 7469
GH5 (25): 3625; 5824; 7863; 11992; 10359; 4388; 5648; 9757; 4669; 7990; 3992; 12350; 9012; 5647; 6892; 3991; 3537; 2478; 2137; 8151; 12351; 8836; 3703; 6848; 7138
GH6 (4): 9032; 7130; 7131; 3626
GH7 (6): 11050; 10787; 10427; 10428; 10426; 11049
GH9 (1): 370
GH10 (4): 4026; 6450; 4027; 10382
GH11 (5): 10725; 10467; 3637; 10479; 7114
GH12 (1): 12751
GH13 (4): 11986; 4435; 2457; 2496
GH13+GH133 (1): 10141
GH13+GT5 (1): 10115
GH15 (1): 2688
GH15+CBM20 (3): 9902; 6207; 4322
GH16 (28): 7473; 2255; 2257; 2544; 1431; 5552; 9785; 9721; 7472; 6666; 8690; 2843; 1501; 6656; 2258; 4086; 7504; 3530; 3941; 9405; 738; 7503; 10180; 12229; 2256; 5916; 13019; 944
GH17 (4): 8557; 6541; 906; 157
GH18 (7): 4567; 1133; 4563; 4212; 1367; 2812; 341
GH18+CBM5 (1): 8463
GH18+CBM5+CBM5 (1): 3831
GH20 (2): 2965; 2961
GH23 (1): 1706
GH24 (6): 2631; 2635; 2660; 2629; 12028; 2637
GH28 (3): 1302; 9511; 4681
GH30 (3): 1309; 6057; 9365
GH31 (3): 3919; 4204; 4217
GH37 (2): 2951; 6110
GH38 (1): 1322
GH43 (2): 842; 1421
GH43+CBM35 (1): 3289
GH43+CBMnc (1): 5490
GH44 (1): 11421
GH45 (1): 2784
GH47 (8): 7707; 863; 9583; 194; 9400; 10338; 536; 4978
GH51 (1): 4571
GH53 (1): 3040
GH55 (1): 6301
GH62 (2): 12810; 1359
GH63 (1): 3327
GH71 (4): 5563; 4035; 2609; 1371
GH72+CBM43 (2): 10276; 11233
GH74 (1): 9992
GH79 (5): 3013; 5397; 5241; 1347; 1404
GH85 (2): 11403; 9435
GH88 (1): 9761
GH92 (3): 2886; 6025; 5766
GH115 (1): 8071
GH125 (1): 402
GH128 (4): 9290; 4079; 1076; 481
GH131+CBM1 (1): 6174
GH152 (3): 6011; 5999; 6000
GH154 (1): 9663
GH195 (1): 2468
GHnc (7): 12590; 2275; 4497; 2860; 1132; 4496; 2315
GT1 (5): 3424; 1454; 3957; 7866; 2976
GT2 (12): 5704; 5059; 222; 10107; 542; 6375; 3899; 2052; 2678; 9336; 657; 9570
GT3 (1): 1701
GT4 (4): 2954; 13275; 4161; 3409
GT8 (3): 11215; 1568; 4706
GT15 (6): 6850; 3686; 3710; 8222; 6833; 10239
GT20 (3): 6514; 6447; 9931
GT21 (1): 11246
GT22 (4): 3077; 1613; 11420; 9878
GT24 (1): 7345
GT31 (1): 10598
GT32 (1): 328
GT33 (1): 3250
GT35 (1): 1900
GT39 (2): 5721; 711
GT48 (2): 6001; 3701
GT49 (1): 1679
GT50 (1): 896
GT57 (2): 169; 9917
GT58 (1): 11529
GT59 (1): 11182
GT66 (1): 12347
GT69 (4): 9391; 1919; 6616; 6470
GT76 (1): 6371
GT90 (7): 5610; 13144; 3144; 8787; 7718; 3063; 5493
GTnc (8): 3780; 11670; 5551; 8691; 11715; 8186; 13287; 4085
PL1 (1): 9431
PL3 (2): 5413; 5412
PL4 (2): 4579; 2539
PL8 (1): 5794
PL14 (7): 5236; 4623; 6585; 1634; 11552; 5231; 5237
PL35 (3): 5747; 1505; 6626
PL38 (2): 8139; 3178
PL42 (1): 4649
CE1+CBM1 (1): 2826
CE3 (2): 2065; 9988
CE4 (16): 7750; 10632; 254; 7755; 9144; 7714; 11983; 10048; 839; 2224; 4868; 13234; 8948; 5243; 12476; 3622
CE5 (6): 9754; 8013; 8262; 3423; 4683; 6442
CE9 (1): 11705
CE12 (1): 1595
CE15 (5): 5044; 4953; 4952; 5052; 11062
CE15+CBM1 (1): 4157
CE15+CE15+CE15+CE15+CE15+CE15+CE15+CE15+CE15 (1): 8008
CE16 (2): 5558; 5183
CEnc (4): 9087; 1344; 2199; 3670
CEnc+CBM1 (1): 5989
AA1 (17): 5146; 5197; 8215; 587; 2194; 8214; 7360; 7925; 8218; 3435; 3444; 591; 7363; 5176; 2123; 3439; 5153
AA2 (2): 1809; 1950
AA3 (37): 6539; 7291; 8354; 9708; 3443; 5576; 11005; 12965; 4673; 7474; 8902; 10306; 10305; 10304; 7290; 11361; 6536; 1332; 12517; 6855; 1427; 5156; 1334; 5555; 1328; 11362; 8355; 8338; 6765; 3440; 7298; 7247; 1336; 12937; 1330; 12964; 1333
AA5 (6): 8823; 4084; 5606; 2883; 6574; 1055
AA6 (3): 9652; 9651; 3523
AA8+AA12 (2): 8136; 8120
AA8+AA12+CBM1 (3): 8143; 8142; 8153
AA8+AA3 (1): 8465
AA9 (29): 6440; 4193; 7356; 8486; 8144; 10944; 2336; 9880; 7275; 2641; 9031; 4644; 6572; 5024; 6439; 1893; 3061; 11516; 8548; 6562; 4643; 10407; 2700; 2652; 1720; 4194; 1892; 12368; 10823
AA9+CBM1 (5): 4253; 3057; 6187; 3058; 1888
AA12 (2): 8141; 6466
AA14 (5): 5322; 6902; 6895; 471; 8864
CBM1 (14): 3940; 5140; 8232; 11615; 5186; 5184; 8780; 10295; 8890; 5142; 3630; 5141; 3629; 1298
CBM1+CE1 (2): 3628; 10712
CBM1+CE15 (2): 5050; 5049
CBM1+CE3 (1): 7529
CBM1+CE4 (1): 10742
CBM1+GH10 (2): 2198; 2197
CBM1+GH11 (1): 7658
CBM1+GH5 (2): 7970; 5449
CBM1+GH6 (1): 959
CBM1+GH62 (1): 1358
CBM12 (1): 6355
CBM13 (20): 6939; 8533; 1417; 8511; 6830; 10796; 10220; 8535; 2250; 6948; 4574; 9030; 7769; 10221; 7370; 4575; 1314; 4528; 4573; 6947
CBM13+CBM13 (4): 8599; 8594; 8531; 8593
CBM18+GH16 (1): 2215
CBM21 (3): 7512; 10810; 5291
CBM21+GH13 (2): 4757; 7344
CBM48 (1): 115
CBM48+GH13 (1): 1173
CBM50 (2): 550; 2799
CBM50+CBM50 (3): 5053; 5750; 5752
CBMnc (2): 11288; 2918

Name of this entry: Coprinopsis cinerea (Copci1).